AMP biosynthesis via salvage pathway in Leptospira harrisiae

Class: Purine metabolism. Proteins placed by automatic annotation (unreviewed entries).

Sub-pathway: AMP from ADP
Step 1 of 1: adenylate kinase (EC 2.7.4.3). Genes: adk (CH364_08650, A0A2N0APJ7)
  AMP + ATP = 2 ADP [RHEA:12973]

Sub-pathway: AMP from adenine
Step 1 of 1: adenine phosphoribosyltransferase (EC 2.4.2.7). Genes: apt (CH364_17345, A0A2N0AGK2)
  AMP + diphosphate = 5-phospho-alpha-D-ribose 1-diphosphate + adenine [RHEA:16609]
